Organism: Dictyobacter kobayashii. Proteins placed by automatic annotation (unreviewed entries).

Sub-pathway: acetyl-CoA from acetate
Step 1 of 2: acetate kinase (EC 2.7.2.1). Genes: ackA (KDK_34240, A0A402AKS2)
  acetate + ATP = acetyl phosphate + ADP [RHEA:11352]

Pathway: acetyl-CoA biosynthesis (metabolic intermediate biosynthesis) in Dictyobacter kobayashii.
